One subsystem of EMBL GEMs Pseudoalteromonas piscicida DE2 B, a genome-scale metabolic model of Pseudoalteromonas piscicida DE2 B: 6 reactions and 3 genes.
The model file names no subsystems; reactions are grouped by the subsystem or pathway that their identifiers have in BiGG, VMH, KEGG or MetaCyc, so a group may be only a fragment of its pathway.

1. Dihydroxy acid dehydratase  2 3 dihydroxy 3 methylpentanoate
   (R)-2,3-Dihydroxy-3-methylpentanoate => H2O + R 2 Oxo 3 methylpentanoate  (cytosol)

2. Isoleucine dehydrogenase, EC 1.4.1.20, 1.4.1.9
   H2O + L-Isoleucine + NAD+ <=> H+ + NADH + Ammonium + R 2 Oxo 3 methylpentanoate  (cytosol)
   Genes: WP_088530984.1

3. Histidinol phosphate transaminase, EC 2.6.1.9
   L-Glutamate + 3-(Imidazol-4-yl)-2-oxopropyl phosphate => 2-Oxoglutarate + H+ + L-Histidinol phosphate  (cytosol)
   Genes: WP_088530277.1

4. Ornithine carbamoyltransferase, EC 2.1.3.3
   Carbamoyl phosphate + L Ornithine <=> L-Citrulline + H+ + Phosphate  (cytosol)
   Genes: WP_088531881.1

5. 5 deoxyribos 5 ylhomocysteinase, EC 4.4.1.21
   H2O + S-Ribosyl-L-homocysteine => L-Homocysteine + D-Ribose  (cytosol)

6. O succinylhomoserine lyase  methanethiol, EC 4.2.99.9
   O-Succinyl-L-homoserine + Methanethiol => H+ + L-Methionine + Succinate  (cytosol)

Subsystem: Amino acids and related molecules